# Cdk2
Organism: Mus musculus (translated from human by orthology)
Identifier: P97377
Protein name: Cyclin-dependent kinase 2

Regulation collected from pathway and interaction resources:
Ccna2 (Cyclin-A2) activates Cdk2 [BioGRID, CancerCellMap, Cui2007, DIP, HINT, HPRD, IntAct, KEGG, Lit-BM-17, NetPath, SPIKE, Wang; PMID 11377199, 11983168, 12044161, 12244298, 12941338, 14656438, 15189033, 15455144, 16290148, 7630397, 10924145, 10559988, 10930425, 24358021, 11141566, 12191604, 12501191, 12869192, 15239650, 15469821, 15713378, 15828833, 15890360, 16096642, 16209941, 16325401, 16431923, 16492568, 16707497, 16942020, 16997559, 17051658, 17095507, 17254966, 17570665, 18177895, 18835709, 18929484, 19097791, 19472269, 19483727, 19603809, 20141146, 20146435, 20153204, 21241890, 22921070, 23252711, 23301767, 24304238, 25852190, 26320860, 26496610, 27090615, 28005359, 28039837, 30943029, 30976006, 31309634, 33422522, 33536622, 33711765, 33961781, 34288692, 35271311, 35749742, 36931035, 37400515, 7553852, 8397207, 8475101, 8662825, 8684460, 8756328, 9632134, 11907280, 11940657, 12853968, 15557281, 15647383, 17361108, 18471975, 19631451, 19773423, 20733051, 21447625, 23455922, 23602568, 24302728, 25669885, 26186194, 8463339, 9380407, 9660939, 9716181, 9724724, 10477583, 17145710]
Cdkn1b (Cyclin-dependent kinase inhibitor 1B) inhibits Cdk2 [BioGRID, HINT, HPRD, InnateDB, IntAct, Lit-BM-17, NetPath, SIGNOR, SPIKE, Wang; PMID 10323868, 10393546, 11940657, 12042314, 15355997, 15469821, 15619620, 15652749, 15890360, 16326706, 17053782, 17254966, 17254967, 17418410, 17671428, 17698606, 21423803, 24358021, 25852190, 26496610, 28666995, 30976006, 31822694, 33422522, 33536622, 33961781, 34591612, 35271311, 37400515, 8684460, 9192873, 9724724, 9736735, 12972555, 25241761, 10198259, 10585280, 12417722, 12529437, 12800980, 15557281, 15647383, 16782892, 18285702, 18615582, 18850315, 19631451, 21439954, 23455922, 23602568, 26186194, 26450989, 27175940, 8978686, 9218599, 9311993, 9380407, 9632134, 9658399, 9660939, 10809788, 17409098, 16189514]
Cdkn1a (Cyclin-dependent kinase inhibitor 1) activates or inhibits Cdk2 [BioGRID, CancerCellMap, Cui2007, HINT, HPRD, InnateDB, IntAct, Lit-BM-17, MPPI, NetPath, SIGNOR, SPIKE, Wang; PMID 10874474, 10918595, 25483090, 9284048, 12144826, 11302688, 12361598, 12839982, 15890360, 16765349, 16962592, 17418410, 17698606, 20839231, 23007395, 23737759, 24218572, 24358021, 26496610, 30833792, 33961781, 7780738, 8242751, 8641969, 8756624, 9284049, 9467962, 9546435, 9736735, 9840943, 15232106, 25241761, 25416956, 10022118, 10878006, 11477082, 12383116, 12417722, 12800980, 12949733, 13678583, 15557281, 15647383, 18850315, 20102411, 20587660, 23443559, 23455922, 23602568, 26186194, 8622677, 9218599, 9380407, 9464540, 9472014, 9632134, 9658399, 9660939, 9858587, 16982699, 16189514, 9858545]
Cdk2 (Cyclin-dependent kinase 2) activates Cdk2 [HINT, HPRD, HPRD-phos, Kinexus, NetPath, SIGNOR, iPTMnet; PMID 10559988, 11141566, 12044161, 12244298, 12501191, 12941338, 14656438, 15189033, 15239650, 15455144, 15713378, 15828833, 16290148, 16325401, 16492568, 16669651, 16942020, 16997559, 17051658, 17095507, 17353931, 17361108, 17570665, 17804748, 18574471, 18790752, 18835709, 18929484, 19472269, 19603809, 20141146, 20146435, 20153204, 20851342, 21565702, 22292676, 22921070, 23252711, 23301767, 24304238, 26320860, 27090615, 28005359, 28039837, 28666995, 30472117, 31309634, 33422522, 35749742, 7630397, 8756328, 16497976, 17192257, 15671017, 10477583, 10542199, 10809788, 10962581, 12144826]
Cdk7 (Cyclin-dependent kinase 7) activates (majority of sources) or inhibits Cdk2 [ACSN, Cui2007, DIP, HINT, HPRD, HPRD-phos, IntAct, Kinexus, PhosphoPoint, PhosphoSite, REACH, RLIMS-P, SIGNOR, Sparser, Wang, dbPTM, iPTMnet, phosphoELM; PMID 11900249, 11959850, 12648680, 15703371, 16697054, 17386261, 17884153, 19667075, 19809470, 19847258, 7533895, 15530371, 16327805, 10393546, 11113184, 15282296, 16191191, 23064645, 7629134, 8647086, 8692842, 14597612, 18452278, 18767875, 20068231, 10085115, 11532001, 15302935, 15671017, 8393783, 8443411, 93010995, 11840777, 14551212, 19056339, 25271736, 25788262, 7880532, 8069918, 9244189, 1396589, 16325401, 17095507, 17192257, 17570665, 19690332, 20147522, 20360007, 21565702]
Wee1 (Wee1-like protein kinase) inhibits (majority of sources) or activates Cdk2 [ACSN, HINT, HPRD, HPRD-phos, Kinexus, PhosphoPoint, PhosphoSite, REACH, RLIMS-P, Reactome, SIGNOR, Sparser, Wang, dbPTM, iPTMnet, phosphoELM; PMID 15279786, 17303408, 17660363, 18590585, 7575488, 19858290, 20360007, 9268380, 16497976, 17016520, 17389395, 18212344, 18452278, 18691976, 19664994, 7743995, 12912980, 12972555, 1396589, 15144186, 15302935, 15659558, 12181445, 13678583, 15632290, 17545210, 26240362, 34156324, 10896159, 11029659, 11585773, 16177568, 20462953, 20465818, 21900495, 22999936, 24419005, 24927813, 25361894, 25458954, 30266203, 31760882, 33335095, 17095507, 17192257, 18083107, 19369195, 19534553, 19690332]
Ccne1 (G1/S-specific cyclin-E1) activates Cdk2 [BioGRID, CancerCellMap, Cui2007, DIP, HINT, HPRD, IntAct, KEGG, NetPath, SIGNOR, SPIKE, Wang; PMID 10827081, 15004009, 17970072, 21372285, 28137908, 12144826, 19470470, 24358021, 10330164, 10359664, 11433299, 15469821, 15660127, 15735718, 15980415, 16096642, 16223725, 16431923, 17254967, 21092281, 21241890, 23853094, 25852190, 27496135, 33961781, 34110834, 35271311, 36923916, 7799941, 8560263, 8647086, 8662825, 8756624, 9632134, 9840943, 1388288, 14536078, 10477583, 10809788, 10962581, 8643455, 23437375, 17145710]
Cdk20 (Cyclin-dependent kinase 20) activates Cdk2 [HPRD, HPRD-phos, Kinexus, PhosphoPoint, PhosphoSite, SIGNOR, dbPTM, iPTMnet, phosphoELM; PMID 14597612, 18452278, 18767875, 20068231, 10085115, 11113184, 11532001, 15302935, 15671017, 8443411, 93010995, 10931829, 11959850, 12359725, 12417722, 12475985, 1396589, 14551212, 15530371, 15824106, 17095507, 17361108, 17386261, 18276582, 18396144, 18593881, 19237555, 19321444, 19838212, 20466538, 21448926, 22021906, 24662826, 16325401, 17192257, 17570665, 19690332, 20147522, 20360007, 21565702]
Skp2 (S-phase kinase-associated protein 2) inhibits Cdk2 [HINT, HPRD, InnateDB, Lit-BM-17, SPIKE, Wang; PMID 10559858, 16979657, 22770219, 25852190, 26496610, 33536622, 33961781, 35271311, 37339624, 37400515, 7553852, 10386600, 15355997, 18604603, 19270695, 19686743, 20160477, 23455922, 23602568, 26186194, 9636170, 9858587, 16189514]
Cdc25a (M-phase inducer phosphatase 1) activates Cdk2 [ACSN, Cui2007, DEPOD, HINT, HPRD, KEGG, Kinexus, REACH, Reactome, SIGNOR, SPIKE, Wang; PMID 1075565, 15279786, 17303408, 17568790, 17660363, 18073536, 18590585, 18786381, 7575488, 10454565, 1396589, 8617791, 16191191, 12388094, 15659558, 12411508, 22263797, 27485204, 11154267, 11602341, 16189514]
Cdkn3 (Cyclin-dependent kinase inhibitor 3) activates (majority of sources) or inhibits Cdk2 [ACSN, BioGRID, DEPOD, DIP, HINT, HPRD, IntAct, Kinexus, Lit-BM-17, SIGNOR, SPIKE; PMID 11355576, 12745075, 11463386, 15530371, 7569954, 24218572, 25852190, 33961781, 8127873, 8242750, 8242751, 9840943, 15671017, 26186194, 17145710, 18319725]
Mnat1 (CDK-activating kinase assembly factor MAT1) activates Cdk2 [ACSN, Wang; PMID 11900249, 11959850, 12648680, 15703371, 16697054, 17386261, 17884153, 19667075, 19809470, 19847258, 7533895]
Ddr1 (Epithelial discoidin domain-containing receptor 1) acts on Cdk2 [dbPTM; PMID 1396589, 14597612, 16325401, 17095507, 17192257, 17570665, 19690332, 20147522, 20360007, 21565702]
Skp1 (S-phase kinase-associated protein 1) inhibits Cdk2 [HINT, Lit-BM-17, Wang; PMID 16979657, 25852190, 26496610, 33961781, 37400515, 7553852, 23602568, 9636170]
Spdya (Speedy protein A) activates Cdk2 [BioGRID, HINT, HPRD, SIGNOR, Wang; PMID 12839962, 16951407, 19622356, 28666995, 34039995, 11980914, 33015044]
Tp53 (Cellular tumor antigen p53) activates or inhibits Cdk2 [Cui2007, HINT, HPRD, KEGG, Lit-BM-17, Wang; PMID 10884347, 19556892, 10348343, 10747897, 12064478, 25241761]
Cdc25b (M-phase inducer phosphatase 2) activates Cdk2 [HINT, Lit-BM-17, Reactome, SIGNOR; PMID 16191191, 7644510, 9840943, 26474275]
Cdc6 acts on Cdk2 [ELM, HINT, HPRD, REACH; PMID 16707497, 10339564, 9889196, 19440053]
Pcna (DNA sliding clamp PCNA) activates Cdk2 [BioGRID, Cui2007, DIP, HINT, HPRD, Wang; PMID 10930425, 12361598, 26496610, 33961781]
Cables1 inhibits Cdk2 [REACH, Reactome, SIGNOR, Sparser; PMID 11585773, 18794154, 25361894]
Cdk2ap1 (Cyclin-dependent kinase 2-associated protein 1) inhibits Cdk2 [HPRD, SIGNOR, SPIKE; PMID 10938106, 22427660, 16189514]
Pgr (Progesterone receptor) activates Cdk2 [Lit-BM-17, SIGNOR, Wang; PMID 15601848, 21447625, 11110801]
Ppp2ca (Serine/threonine-protein phosphatase 2A catalytic subunit alpha isoform) acts on Cdk2 [DEPOD, HINT; PMID 7569954, 10934208, 16191191]
Akt1 (RAC-alpha serine/threonine-protein kinase) activates Cdk2 [HPRD, Kinexus, PhosphoSite, SIGNOR, Sparser, iPTMnet; PMID 18354084, 29665367]
Cdc7 (Cell division cycle 7-related protein kinase) activates Cdk2 [HINT, HPRD, Wang; PMID 10846177, 17927916]
Cinp (Cyclin-dependent kinase 2-interacting protein) activates Cdk2 [SPIKE; PMID 16082200, 19889979]
Kat2b (Histone acetyltransferase KAT2B) inhibits Cdk2 [HINT, SPIKE, iPTMnet; PMID 19483727, 19773423]
Lyn (Tyrosine-protein kinase Lyn) inhibits Cdk2 [HPRD, REACH, RLIMS-P, SIGNOR, Sparser, iPTMnet; PMID 10432313, 8806683]
Mapk1 (Mitogen-activated protein kinase 1) activates Cdk2 [HPRD, NetPath, PhosphoSite, SIGNOR, iPTMnet, phosphoELM; PMID 10962581, 12359725]
Ppm1b (Protein phosphatase 1B) inhibits Cdk2 [DEPOD, HPRD, SIGNOR; PMID 10934208, 20538721]
Prkch (Protein kinase C eta type) acts on Cdk2 [HPRD, PhosphoPoint, SPIKE; PMID 11175348, 16189514]
Ccno (Cyclin-O) activates Cdk2 [SIGNOR; PMID 25364462]
Cdkn2b (Cyclin-dependent kinase 4 inhibitor B) inhibits Cdk2 [SIGNOR; PMID 10022885]
Cep152 (Centrosomal protein of 152 kDa) activates Cdk2 [SIGNOR; PMID 26297806]
Cep63 activates Cdk2 [SIGNOR; PMID 26297806]
Cul1 (Cullin-1) inhibits Cdk2 [InnateDB, Wang; PMID 9736735]
Gli1 (Transcription activator GLI1) activates Cdk2 [SPIKE; PMID 20647328]
Klhl6 (Kelch-like protein 6) inhibits Cdk2 [SIGNOR; PMID 29720484]
Lig1 activates Cdk2 [DIP, Wang; PMID 10930425]
Ppm1a (Protein phosphatase 1A) inhibits Cdk2 [DEPOD, SIGNOR; PMID 10934208]
Ppp2cb (Serine/threonine-protein phosphatase 2A catalytic subunit beta isoform) acts on Cdk2 [DEPOD; PMID 7569954]
Ptp4a2 (Protein tyrosine phosphatase type IVA 2) activates Cdk2 [SIGNOR, Wang; PMID 14643450]
Wdr62 activates Cdk2 [SIGNOR; PMID 26297806]
Signalling regulators without a cited paper, each activates Cdk2: Adrm1, Adrm1b, Hipk1, Ide, Pdgfa, Pf4, Pkmyt1, Pomp, Psma1, Psma2, Psma3, Psma4, Psma5, Psma7, Psma8, Psmb1, Psmb10, Psmb11, Psmb2, Psmb3, Psmb4, Psmb5, Psmb6, Psmb7, Psmb8, Psmb9, Psmc1, Psmc2, Psmc3, Psmc4, Psmc5, Psmc6, Psmd1, Psmd10, Psmd11, Psmd12, Psmd13, Psmd14, Psmd2, Psmd3, Psmd4, Psmd5, Psmd6, Psmd7, Psmd8, Psme1, Psme2, Psme3, Psme4, Psmf1, Rad23b, Rhoa, Sem1, Slc10a2, Smurf1, Trim25, Ube3a, Ube3c, Ubqln1, Ubr1, Ubxn1, Uchl5 [Wang]; Mapk14, Myc, Rras2 [KEGG]; Prf1 [Cui2007, Wang]; Prkaa1 [PhosphoNetworks, Wang]
Signalling regulators without a cited paper, each inhibits Cdk2: Bmp7, Cdkn1c, Irf1, Rbx1, Sp1, Tgfb1 [Wang]; Cdk4 [KEGG, Wang]; Psmd9 [Cui2007, Wang]
Signalling regulators without a cited paper, each acts on Cdk2: Mapk3 [HPRD, PhosphoSite, iPTMnet, phosphoELM]
Tp53 (Cellular tumor antigen p53) represses transcription of Cdk2 [ExTRI, GEREDB, TRRUST, DoRothEA confidence D; PMID 10884347, 12732645, 15105561, 16155345, 16205645, 16942782, 17196522, 17530187, 19027820, 20840522, 22894933, 8622674]
Mitf (Microphthalmia-associated transcription factor) induces transcription of Cdk2 [PAZAR, TFactS, TRRUST, DoRothEA confidence A; PMID 15607961, 19067971, 1999537]
Myc (Myc proto-oncogene protein) induces transcription of Cdk2 [ExTRI, NTNU.Curated, TRRUST, DoRothEA confidence D; PMID 12937171, 21384303, 8648097]
E2f4 (Transcription factor E2F4) induces transcription of Cdk2 [DoRothEA-A, HTRIdb, PAZAR, RegNetwork, TRED, TRRUST, DoRothEA confidence A; PMID 17531812, 22447046]
Irf1 (Interferon regulatory factor 1) represses transcription of Cdk2 [ARACNe-GTEx, ExTRI, GEREDB, TRRUST, DoRothEA confidence A; PMID 12732645, 22200613]
Arnt (Aryl hydrocarbon receptor nuclear translocator) represses transcription of Cdk2 [SIGNOR, TRRUST, DoRothEA confidence D; PMID 21544813]
Ddit3 (DDIT3 upstream open reading frame protein) induces transcription of Cdk2 [TRRUST, DoRothEA confidence D; PMID 20017906]
Ddit3 (DNA damage-inducible transcript 3 protein) induces transcription of Cdk2 [TRRUST, DoRothEA confidence D; PMID 20017906]
E2f1 (Transcription factor E2F1) induces transcription of Cdk2 [ExTRI, NTNU.Curated; PMID 22185819]
Gli1 (Transcription activator GLI1) induces transcription of Cdk2 [ExTRI, NTNU.Curated, TRRUST, DoRothEA confidence D; PMID 20647328]
Kat2b (Histone acetyltransferase KAT2B) represses transcription of Cdk2 [TRRUST; PMID 19525977]
Zbtb7a (Zinc finger and BTB domain-containing protein 7A) induces transcription of Cdk2 [ExTRI, NTNU.Curated; PMID 22447046]
Transcription factors without a cited paper, each regulates transcription of Cdk2: Cebpa [PAZAR, RegNetwork, TRED, DoRothEA confidence A]
Dephosphorylation at Thr14 by Cdc25a [DEPOD, SIGNOR; PMID 10454565, 1396589, 8617791, 12411508, 22263797]
Phosphorylation at Thr14 by Cdc25a [SIGNOR; PMID 10454565, 12411508, 22263797]
Dephosphorylation at Tyr15 by Cdc25a [DEPOD, SIGNOR; PMID 10454565, 1396589, 8617791]; Ptprg [SIGNOR; PMID 25624455]
Phosphorylation at Tyr15 by Wee1 [HPRD, KEA, PhosphoSite, REACH, RLIMS-P, Reactome, SIGNOR, Sparser, dbPTM, phosphoELM; PMID 16497976, 17016520, 17389395, 18212344, 18452278, 18691976, 19664994, 7743995, 12912980, 12972555, 1396589, 15144186, 15302935, 15659558, 10896159, 11029659, 11585773, 16177568, 20462953, 20465818, 21900495, 22999936, 24419005, 24927813, 25361894, 25458954, 30266203, 31760882, 33335095, 17095507, 17192257, 18083107, 19369195, 19534553, 19690332]; Cdc25a [KEA, REACH, Reactome, SIGNOR; PMID 15659558, 10454565, 27485204]; Lyn [REACH, RLIMS-P, SIGNOR, Sparser; PMID 8806683]
Phosphorylation at Tyr19 by Cdk2 [HPRD, KEA, PhosphoSite, phosphoELM; PMID 16497976, 17192257]
Phosphorylation at Thr39 by Akt1 [HPRD, KEA, PhosphoSite, SIGNOR, Sparser; PMID 18354084, 29665367]
Phosphorylation at Ser46 by Cdk7 [HPRD, PhosphoSite]
Dephosphorylation at Thr160 by Cdkn3 [DEPOD, SIGNOR; PMID 11463386, 15530371, 7569954]; Ppp2ca [DEPOD; PMID 7569954]; Ppp2cb [DEPOD; PMID 7569954]; Ppm1a [DEPOD; PMID 10934208]; Ppm1b [DEPOD; PMID 10934208]
Phosphorylation at Thr160 by Cdk7 [HPRD, KEA, PhosphoSite, REACH, RLIMS-P, SIGNOR, Sparser, dbPTM, phosphoELM; PMID 14597612, 18452278, 18767875, 20068231, 10085115, 11113184, 11532001, 15302935, 15671017, 8393783, 8443411, 93010995, 11840777, 14551212, 19056339, 25271736, 25788262, 7880532, 8069918, 9244189, 1396589, 16325401, 17095507, 17192257, 17570665, 19690332, 20147522, 20360007, 21565702]; Cdk20 [HPRD, KEA, PhosphoSite, REACH, RLIMS-P, SIGNOR, Sparser, dbPTM, phosphoELM; PMID 14597612, 18452278, 18767875, 20068231, 10085115, 11113184, 11532001, 15302935, 15671017, 8393783, 8443411, 93010995, 11840777, 14551212, 19056339, 25271736, 25788262, 7880532, 8069918, 9244189, 1396589, 16325401, 17095507, 17192257, 17570665, 19690332, 20147522, 20360007, 21565702]; Ddr1 [HPRD, KEA, PhosphoSite, REACH, RLIMS-P, SIGNOR, Sparser, dbPTM, phosphoELM; PMID 14597612, 18452278, 18767875, 20068231, 10085115, 11113184, 11532001, 15302935, 15671017, 8393783, 8443411, 93010995, 11840777, 14551212, 19056339, 25271736, 25788262, 7880532, 8069918, 9244189, 1396589, 16325401, 17095507, 17192257, 17570665, 19690332, 20147522, 20360007, 21565702]; Cdkn3 [KEA, SIGNOR; PMID 15671017, 11463386]; Cdk2 [HPRD, KEA, PhosphoSite, RLIMS-P, SIGNOR, phosphoELM; PMID 15671017, 17361108]; Mapk1 [HPRD, PhosphoSite, SIGNOR, phosphoELM; PMID 12359725]; Mnat1 [SIGNOR; PMID 10085115]; Mapk3 [HPRD, PhosphoSite, phosphoELM]
Phosphorylation at Thr165 by Cdk7 [PhosphoSite]
Phosphorylation at Tyr168 by Cdk7 [PhosphoSite]
Phosphorylation at Tyr179 by Cdk7 [KEA; PMID 11959850]
Binding partners, no direction known: Ccnb1 [BioGRID, HINT, Wang; PMID 10995390, 17495531, 25852190, 26496610, 33961781, 35271311, 7799941, 8397207]; Ccnd2 [HINT, IntAct, Lit-BM-17; PMID 33961781, 9840943, 26186194, 9178893]; Chaf1a [HPRD, SPIKE; PMID 16826239]; Ets1 [KEGG]; H1-0 [BioGRID, HINT; PMID 16365885, 17224799, 19829063, 12383116, 12800980, 12949733, 12970441, 15147269, 16985050, 17361108, 18719096, 23543736]; Ikbkg [InnateDB, IntAct, Lit-BM-17; PMID 20098747]; Mapk15 [HINT, IntAct; PMID 25852190, 33961781]; Ppp1cc [Lit-BM-17, SPIKE; PMID 17274640, 17145710]; Sort1 [HINT, SPIKE; PMID 17353931, 26496610, 17145710]